Organism: Methylobacterium tarhaniae. Proteins placed by automatic annotation (unreviewed entries).

Sub-pathway: L-histidine from 5-phospho-alpha-D-ribose 1-diphosphate
Step 1 of 9: ATP phosphoribosyltransferase (EC 2.4.2.17). Genes: hisG (VQ03_19480, A0A0J6SU89)
  1-(5-phospho-beta-D-ribosyl)-ATP + diphosphate = 5-phospho-alpha-D-ribose 1-diphosphate + ATP [RHEA:18473]
Step 2 of 9: phosphoribosyl-ATP diphosphatase (EC 3.6.1.31). Genes: hisE (VQ03_03440, A0A0J6VYA9)
  1-(5-phospho-beta-D-ribosyl)-ATP + H2O = 1-(5-phospho-beta-D-ribosyl)-5'-AMP + diphosphate + H(+) [RHEA:22828]
Step 3 of 9: phosphoribosyl-AMP cyclohydrolase (EC 3.5.4.19); phosphoribosyl-ATP diphosphatase (EC 3.6.1.31). Genes: hisI (VQ03_01685, A0A0J6TFK8)
  1-(5-phospho-beta-D-ribosyl)-5'-AMP + H2O = 1-(5-phospho-beta-D-ribosyl)-5-[(5-phospho-beta-D-ribosylamino)methylideneamino]imidazole-4-carboxamide [RHEA:20049]
  1-(5-phospho-beta-D-ribosyl)-ATP + H2O = 1-(5-phospho-beta-D-ribosyl)-5'-AMP + diphosphate + H(+) [RHEA:22828]
Step 4 of 9: 1-(5-phosphoribosyl)-5-[(5-phosphoribosylamino)methylideneamino]imidazole-4-carboxamide isomerase (EC 5.3.1.16). Genes: hisA (VQ03_03455, A0A0J6TF53)
  1-(5-phospho-beta-D-ribosyl)-5-[(5-phospho-beta-D-ribosylamino)methylideneamino]imidazole-4-carboxamide = 5-[(5-phospho-1-deoxy-D-ribulos-1-ylimino)methylamino]-1-(5-phospho-beta-D-ribosyl)imidazole-4-carboxamide [RHEA:15469]
Step 5 of 9: imidazole glycerol-phosphate synthase (EC 4.3.2.10). Genes: hisF (VQ03_03445, A0A0J6TER2)
  5-[(5-phospho-1-deoxy-D-ribulos-1-ylimino)methylamino]-1-(5-phospho-beta-D-ribosyl)imidazole-4-carboxamide + L-glutamine = D-erythro-1-(imidazol-4-yl)glycerol 3-phosphate + 5-amino-1-(5-phospho-beta-D-ribosyl)imidazole-4-carboxamide + L-glutamate + H(+) [RHEA:24793]
Step 5 of 9: imidazole glycerol-phosphate synthase (EC 4.3.2.10); glutaminase (EC 3.5.1.2). Genes: hisH (VQ03_03460, A0A0J6TEJ2)
  5-[(5-phospho-1-deoxy-D-ribulos-1-ylimino)methylamino]-1-(5-phospho-beta-D-ribosyl)imidazole-4-carboxamide + L-glutamine = D-erythro-1-(imidazol-4-yl)glycerol 3-phosphate + 5-amino-1-(5-phospho-beta-D-ribosyl)imidazole-4-carboxamide + L-glutamate + H(+) [RHEA:24793]
  L-glutamine + H2O = L-glutamate + NH4(+) [RHEA:15889]
Step 6 of 9: imidazoleglycerol-phosphate dehydratase (EC 4.2.1.19). Genes: hisB (VQ03_03470, A0A0J6VYB5)
  D-erythro-1-(imidazol-4-yl)glycerol 3-phosphate = 3-(imidazol-4-yl)-2-oxopropyl phosphate + H2O [RHEA:11040]
Step 7 of 9: histidinol-phosphate transaminase (EC 2.6.1.9). Genes: hisC (VQ03_10945, A0A0J6VT30)
  L-histidinol phosphate + 2-oxoglutarate = 3-(imidazol-4-yl)-2-oxopropyl phosphate + L-glutamate [RHEA:23744]
Step 9 of 9: histidinol dehydrogenase (EC 1.1.1.23). Genes: hisD (VQ03_19430, A0A0J6SV94)
  L-histidinol + 2 NAD(+) + H2O = L-histidine + 2 NADH + 3 H(+) [RHEA:20641]

Pathway: L-histidine biosynthesis (amino-acid biosynthesis) in Methylobacterium tarhaniae.
